Pathway: Sphingolipid metabolism - Collinsella sp. zg1085
KEGG pathway coll00600
Organism: Collinsella sp. zg1085 (Prokaryotes > Bacteria > Actinomycetota > Collinsella)
Derived from the reference map by orthology, which does not show that the pathway is active here.
Class: Metabolism > Lipid metabolism

Reactions
  Lactosylceramide => Glucosylceramide. Lactosylceramide + H2O <=> Glucosylceramide + D-Galactose (R03355, EC 3.2.1.23). Catalysed by beta-galactosidase: KPC83_01180, KPC83_05945.
  Gangliotriaosylceramide-II3 sulfate => Lactosylceramide sulfate. Gangliotriaosylceramide-II3 sulfate + H2O <=> Lactosylceramide sulfate + N-Acetyl-D-galactosamine (R12963, EC 3.2.1.52). Catalysed by hexosaminidase: KPC83_07050.
  Globoside => alpha-D-Galactosyl-(1->4)-beta-D-galactosyl-(1->4)-beta-D-glucosyl-(1<->1)-ceramide. alpha-D-Galactosyl-(1->4)-beta-D-galactosyl-(1->4)-beta-D-glucosyl-(1<->1)-ceramide + N-Acetyl-D-galactosamine <=> Globoside + H2O (R04184, EC 3.2.1.52). Catalysed by hexosaminidase: KPC83_07050.
  N-Acetyl-D-galactosaminyl-(N-acetylneuraminyl)-D-galactosyl-D-glucosylceramide => GM3. N-Acetyl-D-galactosaminyl-(N-acetylneuraminyl)-D-galactosyl-D-glucosylceramide + H2O <=> GM3 + N-Acetyl-D-galactosamine (R04586, EC 3.2.1.52). Catalysed by hexosaminidase: KPC83_07050.
  GA2 => Lactosylceramide. GA2 + H2O <=> Lactosylceramide + N-Acetyl-D-galactosamine (R03492, EC 3.2.1.52). Catalysed by hexosaminidase: KPC83_07050.
